# Pentose and glucuronate interconversions - Thiorhodovibrio litoralis
KEGG pathway tlr00040
Organism: Thiorhodovibrio litoralis (Prokaryotes > Bacteria > other Gammaproteobacteria > Thiorhodovibrio)
The steps and any description are KEGG's general ones. This genome's genes are matched to them by orthology.
Class: Metabolism > Carbohydrate metabolism

Reactions
UDP-glucose <=> UDP-glucuronate. UDP-glucose + H2O + 2 NAD+ <=> UDP-glucuronate + 2 NADH + 2 H+ (R00286, EC 1.1.1.22). Catalysed by UDPglucose 6-dehydrogenase: ywqF (Thiosp_03442).
D-Glucose 1-phosphate => UDP-glucose. UTP + D-Glucose 1-phosphate <=> Diphosphate + UDP-glucose (R00289, EC 2.7.7.9). Catalysed by UTP--glucose-1-phosphate uridylyltransferase: gtaB (Thiosp_03917).
D-Ribulose 5-phosphate <=> D-Xylulose 5-phosphate (R01529, EC 5.1.3.1). Catalysed by ribulose-phosphate 3-epimerase: rpe (Thiosp_03736).
D-Ribulose <=> D-Ribulose 5-phosphate. ATP + D-Ribulose <=> ADP + D-Ribulose 5-phosphate (R01526, EC 2.7.1.47). Catalysed by D-ribulokinase: xylB (Thiosp_04226).
